AGORA2 Gottschalkia acidurici 9a: Biotin metabolism
Organism: Gottschalkia acidurici 9a
5 reactions and 7 genes.
Reactions are grouped by the subsystem they have in other AGORA2 strains.

- L-alanine + proton + Pimeloyl-CoA <-> 8-Amino-7-oxononanoate + Carbon dioxide + Coenzyme A in the cytoplasm. 8-amino-7-oxononanoate synthase (EC 2.3.1.47), encoded by Gottschalkia_acidurici_9a__.RAST.CDS.2668.
- 8-Amino-7-oxononanoate + S-Adenosyl-L-methionine <-> S-Adenosyl-4-methylthio-2-oxobutanoate + 7,8-Diaminononanoate in the cytoplasm. adenosylmethionine-8-amino-7-oxononanoate transaminase (EC 2.6.1.62), encoded by Gottschalkia_acidurici_9a__.RAST.CDS.2666.
- ATP + Carbon dioxide + 7,8-Diaminononanoate -> ADP + Dethiobiotin + 3 proton + hydrogenphosphate in the cytoplasm. dethiobiotin synthase (EC 6.3.3.3), encoded by Gottschalkia_acidurici_9a__.RAST.CDS.2667.
- S-Adenosyl-L-methionine + Dethiobiotin + Sulfur -> Biotin + 5-Deoxyadenosine + proton + L-methionine in the cytoplasm. Biotin synthase (EC 2.8.1.6), encoded by Gottschalkia_acidurici_9a__.RAST.CDS.86.
- Holocarboxylase (biotin covalent bound to Lys residue of apoC) + ATP + Bicarbonate -> ADP + Carboxybiotin-carboxyl-carrier protein + proton + hydrogenphosphate in the cytoplasm. biotin-carboxyl-carrier-protein:carbon-dioxide ligase (ADP-forming), encoded by Gottschalkia_acidurici_9a__.RAST.CDS.2507 and unknown gene and Gottschalkia_acidurici_9a__.RAST.CDS.2508 and Gottschalkia_acidurici_9a__.RAST.CDS.2476.